A KEGG organism pathway
Organism: Capnocytophaga canimorsus (Prokaryotes > Bacteria > Bacteroidota > Capnocytophaga)
The steps and any description are KEGG's general ones. This genome's genes are matched to them by orthology.

[Reaction sequence 1]
1) Tetrahydrofolate <=> 5,10-Methylenetetrahydrofolate. 5,10-Methylenetetrahydrofolate + Glycine + H2O <=> Tetrahydrofolate + L-Serine (R00945, EC 2.1.2.1). Catalysed by glycine hydroxymethyltransferase: Ccan_11040.
2) 5,10-Methylenetetrahydrofolate <=> 5,10-Methenyltetrahydrofolate. 5,10-Methylenetetrahydrofolate + NADP+ <=> 5,10-Methenyltetrahydrofolate + NADPH (R01220, EC 1.5.1.5). Catalysed by methylenetetrahydrofolate dehydrogenase (NADP+) / methenyltetrahydrofolate cyclohydrolase: Ccan_14800.
3) 5,10-Methenyltetrahydrofolate <=> 10-Formyltetrahydrofolate. 5,10-Methenyltetrahydrofolate + H2O <=> 10-Formyltetrahydrofolate + H+ (R01655, EC 3.5.4.9). Catalysed by methylenetetrahydrofolate dehydrogenase (NADP+) / methenyltetrahydrofolate cyclohydrolase: Ccan_14800.
4) 10-Formyltetrahydrofolate <=> Tetrahydrofolate. Tetrahydrofolate + Formate + ATP <=> ADP + Orthophosphate + 10-Formyltetrahydrofolate (R00943, EC 6.3.4.3). Catalysed by formate--tetrahydrofolate ligase: Ccan_10730.

[Further reactions]
- Tetrahydrofolate <=> 5,10-Methylenetetrahydrofolate. [Protein]-S8-aminomethyldihydrolipoyllysine + Tetrahydrofolate <=> Dihydrolipoylprotein + 5,10-Methylenetetrahydrofolate + Ammonia (R04125, EC 2.1.2.10). Catalysed by glycine cleavage system T protein (aminomethyltransferase): Ccan_00710.
- 5,10-Methylenetetrahydrofolate <=> Dihydrofolate. dUMP + 5,10-Methylenetetrahydrofolate <=> Dihydrofolate + dTMP (R02101, EC 2.1.1.45). Catalysed by thymidylate synthase: Ccan_02200.
- Dihydrofolate <=> Tetrahydrofolate. Tetrahydrofolate + NAD+ <=> Dihydrofolate + NADH + H+ (R00936, EC 1.5.1.3). Catalysed by dihydrofolate reductase: Ccan_01170.
- Dihydrofolate <=> Tetrahydrofolate. Tetrahydrofolate + NADP+ <=> Dihydrofolate + NADPH + H+ (R00939, EC 1.5.1.3). Catalysed by dihydrofolate reductase: Ccan_01170.
- 5,10-Methenyltetrahydrofolate => Folinic acid. Folinic acid <=> 5,10-Methenyltetrahydrofolate + H2O (R02300, EC 2.1.2.10). Catalysed by glycine cleavage system T protein (aminomethyltransferase): Ccan_00710.
- Folinic acid => 5,10-Methenyltetrahydrofolate. ATP + Folinic acid + H+ <=> ADP + Orthophosphate + 5,10-Methenyltetrahydrofolate (R02301, EC 6.3.3.2). Catalysed by 5-formyltetrahydrofolate cyclo-ligase: Ccan_19180.
- 5,10-Methenyltetrahydrofolate => Tetrahydrofolate. 5'-Phosphoribosylglycinamide + 5,10-Methenyltetrahydrofolate + H2O <=> 5'-Phosphoribosyl-N-formylglycinamide + Tetrahydrofolate (R04326, EC 2.1.2.2). Catalysed by phosphoribosylglycinamide formyltransferase 1: Ccan_00740.
- 10-Formyltetrahydrofolate => Tetrahydrofolate. L-Methionyl-tRNA + 10-Formyltetrahydrofolate <=> Tetrahydrofolate + N-Formylmethionyl-tRNA (R03940, EC 2.1.2.9). Catalysed by methionyl-tRNA formyltransferase: Ccan_10860.
- 10-Formyltetrahydrofolate <=> Tetrahydrofolate. 10-Formyltetrahydrofolate + 5'-Phosphoribosylglycinamide <=> Tetrahydrofolate + 5'-Phosphoribosyl-N-formylglycinamide (R04325, EC 2.1.2.2). Catalysed by phosphoribosylglycinamide formyltransferase 1: Ccan_00740.
- 10-Formyltetrahydrofolate <=> Tetrahydrofolate. 10-Formyltetrahydrofolate + 1-(5'-Phosphoribosyl)-5-amino-4-imidazolecarboxamide <=> Tetrahydrofolate + 1-(5'-Phosphoribosyl)-5-formamido-4-imidazolecarboxamide (R04560, EC 2.1.2.3). Catalysed by phosphoribosylaminoimidazolecarboxamide formyltransferase / IMP cyclohydrolase: Ccan_21700.
- Folate => Tetrahydrofolate. Tetrahydrofolate + 2 NAD+ <=> Folate + 2 NADH + 2 H+ (R00937, EC 1.5.1.3). Catalysed by dihydrofolate reductase: Ccan_01170.
- Folate => Tetrahydrofolate. Tetrahydrofolate + 2 NADP+ <=> Folate + 2 NADPH + 2 H+ (R00940, EC 1.5.1.3). Catalysed by dihydrofolate reductase: Ccan_01170.
- Folate <=> Dihydrofolate. Dihydrofolate + NAD+ <=> Folate + NADH + H+ (R02235, EC 1.5.1.3). Catalysed by dihydrofolate reductase: Ccan_01170.
- Folate <=> Dihydrofolate. Dihydrofolate + NADP+ <=> Folate + NADPH + H+ (R02236, EC 1.5.1.3). Catalysed by dihydrofolate reductase: Ccan_01170.

This pathway is One carbon pool by folate - Capnocytophaga canimorsus.
KEGG pathway ccm00670
Class: Metabolism > Metabolism of cofactors and vitamins

[Modules complete in this genome]
- C1-unit interconversion, prokaryotes (M00140)
- Glycine cleavage system (M00621)
